Organism: Bacillus subtilis sub subtilis 168, genome GCF_000009045.1 (Bacilli); 11 of 16 orthologous groups of one pathway present.

- RsmA, 16S rRNA A1518 and A1519 N6-dimethyltransferase RsmA/KsgA/DIM1 (COG0030; EC 2.1.1.182): BSU_00420 (NP_387923.1, 292 aa), BSU_27280 (NP_390606.1, 213 aa)
- RsmB, 16S rRNA C967 or C1407 C5-methylase, RsmB/RsmF family (COG0144; EC 2.1.1.176): BSU_15740 (NP_389456.1, 447 aa)
- RsmC, 16S rRNA G1207 or 23S rRNA G1835 methylase RsmC/RlmG (COG2813; EC 2.1.1.172;EC 2.1.1.174): BSU_01060 (NP_387987.1, 201 aa)
- RsmD, 16S rRNA G966 N2-methylase RsmD (COG0742; EC 2.1.1.171): BSU_15010 (NP_389384.2, 184 aa)
- RsmE, 16S rRNA U1498 N3-methylase RsmE (COG1385; EC 2.1.1.193): BSU_25440 (NP_390422.1, 256 aa)
- RsmG, 16S rRNA G527 N7-methylase RsmG (COG0357; EC 2.1.1.170): BSU_41000 (NP_391980.1, 239 aa)
- RmsH, 16S rRNA C1402 N4-methylase RsmH (COG0275; EC 2.1.1.199): BSU_15140 (NP_389397.1, 311 aa), BSU_30490 (NP_390927.1, 194 aa)
- RsmI, 16S rRNA C1402 (ribose-2'-O) methylase RsmI (COG0313; EC 2.1.1.198): BSU_00360 (NP_387917.1, 292 aa)
- RimM, 16S rRNA maturation factor RimM (COG0806): BSU_16020 (NP_389484.1, 174 aa)
- RsuA, 16S rRNA U516 or 23S rRNA U2605 pseudouridylate synthase RsuA (COG1187; EC 5.4.99.19): BSU_23160 (NP_390197.2, 244 aa), BSU_30035 (NP_390882.2, 239 aa)
- YbeY, 16S rRNA maturation RNase YbeY (COG0319): BSU_25320 (NP_390410.2, 157 aa)
Not found in this genome: IMP4 (COG2136), Nop10 (COG2260), Tsr3 (COG2042), GAR1 (COG3277), RlmE (COG0293)

Pathway or system: 16S rRNA modification.
